Glyoxylate and dicarboxylate metabolism - Corynebacterium variabile
KEGG pathway cva00630
Organism: Corynebacterium variabile (Prokaryotes > Bacteria > Actinomycetota > Corynebacterium)
Genes are placed on KEGG's reference pathway by orthology. The organism may not use every step.
Class: Metabolism > Carbohydrate metabolism

Glyoxylate cycle (module M00012, complete in this genome):
(1) Acetyl-CoA + Oxaloacetate <=> Citrate. Citrate + CoA <=> Acetyl-CoA + H2O + Oxaloacetate (R00351, EC 2.3.3.1). Catalysed by citrate synthase: gltA (CVAR_0632).
(2) Citrate <=> cis-Aconitate. Citrate <=> cis-Aconitate + H2O (R01325, EC 4.2.1.3). Catalysed by aconitate hydratase: acn (CVAR_1455).
(3) cis-Aconitate <=> Isocitrate. Isocitrate <=> cis-Aconitate + H2O (R01900, EC 4.2.1.3). Catalysed by aconitate hydratase: acn.
(4) Isocitrate => Glyoxylate. Isocitrate <=> Succinate + Glyoxylate (R00479, EC 4.1.3.1). Catalysed by isocitrate/methylisocitrate lyase: aceA (CVAR_2767).
(5) Acetyl-CoA + Glyoxylate <=> (S)-Malate. (S)-Malate + CoA <=> Acetyl-CoA + H2O + Glyoxylate (R00472, EC 2.3.3.9). Catalysed by malate synthase: aceB (CVAR_2766).
(6) (S)-Malate <=> Oxaloacetate. (S)-Malate + NAD+ <=> Oxaloacetate + NADH + H+ (R00342, EC 1.1.1.37). Catalysed by malate dehydrogenase: mdh (CVAR_0899).

Further reactions:
* Acetyl-CoA => Acetoacetyl-CoA. 2 Acetyl-CoA <=> CoA + Acetoacetyl-CoA (R00238, EC 2.3.1.16, 2.3.1.9). Catalysed by acetyl-CoA C-acetyltransferase: fadA4 (CVAR_2084), fadA1 (CVAR_0288), pcaF (CVAR_0893), fadA2 (CVAR_0954), fadA3 (CVAR_1234), fadA5 (CVAR_2937).
* Propanoyl-CoA => (S)-Methylmalonyl-CoA. ATP + Propanoyl-CoA + HCO3- <=> ADP + Orthophosphate + (S)-Methylmalonyl-CoA (R01859, EC 6.4.1.3). Catalysed by propionyl-CoA carboxylase beta subunit: accD2 (CVAR_2517); acetyl-CoA/propionyl-CoA/long-chain acyl-CoA carboxylase, biotin carboxylase, biotin carboxyl carrier protein: accBC1 (CVAR_2208), accBC3 (CVAR_0607), accBC2 (CVAR_2518); propionyl-CoA/long-chain acyl-CoA carboxylase carboxyl transferase subunit: accD1 (CVAR_2204).
* 2-Phosphoglycolate => Glycolate. 2-Phosphoglycolate + H2O <=> Glycolate + Orthophosphate (R01334, EC 3.1.3.18). Catalysed by phosphoglycolate phosphatase: CVAR_1090.
* Glycolate + Oxygen <=> Glyoxylate + Hydrogen peroxide (R00475, EC 1.1.3.15). Catalysed by glycolate dehydrogenase FAD-linked subunit: CVAR_1428, CVAR_1429.
* Hydrogen peroxide => Oxygen. 2 Hydrogen peroxide <=> Oxygen + 2 H2O (R00009, EC 1.11.1.6). Catalysed by catalase: katA (CVAR_2491).
* Glycine => L-Serine. 5,10-Methylenetetrahydrofolate + Glycine + H2O <=> Tetrahydrofolate + L-Serine (R00945, EC 2.1.2.1). Catalysed by glycine hydroxymethyltransferase: glyA (CVAR_1937).
* Glycine => Ammonia. Glycine + Tetrahydrofolate + NAD+ <=> 5,10-Methylenetetrahydrofolate + Ammonia + CO2 + NADH + H+ (R01221, EC 1.4.1.27). Catalysed by glycine cleavage system P protein (glycine dehydrogenase): gcvP (CVAR_0391); dihydrolipoyl dehydrogenase: phdD (CVAR_0939), lpd (CVAR_2769); glycine cleavage system T protein (aminomethyltransferase): CVAR_0392; glycine cleavage system H protein: gcvH (CVAR_0393).
* 2-Oxoglutarate + Glyoxylate => 2-Hydroxy-3-oxoadipate. 2-Hydroxy-3-oxoadipate + CO2 <=> 2-Oxoglutarate + Glyoxylate (R00474, EC 2.2.1.5). Catalysed by multifunctional 2-oxoglutarate metabolism enzyme: sucA (CVAR_1853).
* Glycolate => Glyoxylate. Glycolate + Acceptor <=> Glyoxylate + Reduced acceptor (R00476, EC 1.1.99.14). Catalysed by glycolate dehydrogenase FAD-linked subunit: CVAR_1428, CVAR_1429.
* L-Glutamate => L-Glutamine. ATP + L-Glutamate + Ammonia <=> ADP + Orthophosphate + L-Glutamine (R00253, EC 6.3.1.2). Catalysed by glutamine synthetase: CVAR_1097, glnA2 (CVAR_1118).
* Hydroxypyruvate <=> 2-Hydroxy-3-oxopropanoate (R01394, EC 5.3.1.22). Catalysed by hydroxypyruvate isomerase: CVAR_1755.
* D-Glycerate => 2-Phospho-D-glycerate. D-Glycerate + ATP <=> 2-Phospho-D-glycerate + ADP (R08572, EC 2.7.1.165). Catalysed by glycerate 2-kinase: glxK (CVAR_0987).
* N-Formylderivatives => Formate. 10-Formyltetrahydrofolate + H2O <=> Formate + Tetrahydrofolate (R00944, EC 3.5.1.10). Catalysed by formyltetrahydrofolate deformylase: purU (CVAR_0895).

Compounds on the reference map, across all species:
Oxygen; CO2; Ammonia; Pyruvate; Acetyl-CoA; L-Glutamate; 2-Oxoglutarate; Hydrogen peroxide; Acetate; Oxaloacetate; Glycine; Succinate; Glyoxylate; Formate; L-Glutamine; L-Serine; Succinyl-CoA; Propanoyl-CoA; Glycerone phosphate; Butanoyl-CoA; (S)-Malate; Citrate; Glycolate; Hydroxypyruvate; 3-Phospho-D-glycerate; Oxalate; D-Glycerate; Glycolaldehyde; Isocitrate; Oxalyl-CoA; Acetoacetyl-CoA; cis-Aconitate; meso-Tartaric acid; 2-Phospho-D-glycerate; (S)-Methylmalonyl-CoA; Formyl-CoA; Crotonoyl-CoA; Pentanoyl-CoA; (R,R)-Tartaric acid; Dihydroxyfumarate; 2-Phosphoglycolate; 4-Hydroxy-2-oxoglutarate; 2-Hydroxy-3-oxopropanoate; D-Ribulose 1,5-bisphosphate; (R)-Methylmalonyl-CoA; Ethylene glycol; Mesaconate; 3-Ethylmalate; 3-Oxalomalate; 3-Propylmalate; Formyl phosphate; 2-Hydroxy-3-oxoadipate; 2-Hydroxy-3-oxosuccinate; trans-2,3-Epoxysuccinate; (R)-3-Hydroxybutanoyl-CoA; L-threo-3-Methylaspartate; L-Malyl-CoA; L-erythro-3-Methylmalyl-CoA; 2-Methylfumaryl-CoA; N-Formylderivatives; (2S)-Ethylmalonyl-CoA; (2S)-Methylsuccinyl-CoA; (2R)-Ethylmalonyl-CoA; D-Ribulose 1-phosphate

Modules complete in this genome:
* Glyoxylate cycle (M00012)
* Glycine cleavage system (M00621)

Related pathways:
* Glycolysis / Gluconeogenesis; Citrate cycle (TCA cycle); Pentose phosphate pathway; Ascorbate and aldarate metabolism; Fatty acid degradation; Purine metabolism; Alanine, aspartate and glutamate metabolism; Glycine, serine and threonine metabolism; Pyruvate metabolism; Carbon fixation by Calvin cycle; Vitamin B6 metabolism; Nitrogen metabolism
